N-acetylneuraminate metabolism in Vreelandella songnenensis

Class: Amino-sugar metabolism. Proteins placed by automatic annotation (unreviewed entries).

Member: N-acylneuraminate cytidylyltransferase (EC 2.7.7.43). Genes: kdsB (B0H98_101311, A0A2T0V822)
  an N-acylneuraminate + CTP = a CMP-N-acyl-beta-neuraminate + diphosphate [RHEA:11344]
